A KEGG organism pathway
Organism: Burkholderia arboris (Prokaryotes > Bacteria > Betaproteobacteria > Burkholderia)
Derived from the reference map by orthology, which does not show that the pathway is active here.

Reaction sequence 1 (genes listed for only part of it):
1. Acetyl-CoA <=> Acetoacetyl-CoA. 2 Acetyl-CoA <=> CoA + Acetoacetyl-CoA (R00238, EC 2.3.1.9). Catalysed by acetyl-CoA C-acetyltransferase: NLX30_10580, NLX30_16060, NLX30_34325, NLX30_37210, NLX30_39010.
2. Acetoacetyl-CoA + Acetyl-CoA => (S)-3-Hydroxy-3-methylglutaryl-CoA. Reaction R01978. No gene is listed for this step.
3. (S)-3-Hydroxy-3-methylglutaryl-CoA => Acetoacetate + Acetyl-CoA. (S)-3-Hydroxy-3-methylglutaryl-CoA <=> Acetyl-CoA + Acetoacetate (R01360, EC 4.1.3.4). Catalysed by hydroxymethylglutaryl-CoA lyase: NLX30_09825, NLX30_17040.
4. Acetoacetate <=> (R)-3-Hydroxybutanoate. (R)-3-Hydroxybutanoate + NAD+ <=> Acetoacetate + NADH + H+ (R01361, EC 1.1.1.30). Catalysed by 3-hydroxybutyrate dehydrogenase: NLX30_12985, NLX30_22795.
5. From the product of step 3: Acetoacetate => Acetone. Acetoacetate <=> Acetone + CO2 (R01366, EC 4.1.1.4). Catalysed by acetoacetate decarboxylase: NLX30_22790.

Reaction sequence 2 (genes listed for only part of it):
1. L-Glutamate => 4-Aminobutanoate. Reaction R00261. No gene is listed for this step.
2. 4-Aminobutanoate <=> Succinate semialdehyde. 4-Aminobutanoate + 2-Oxoglutarate <=> Succinate semialdehyde + L-Glutamate (R01648, EC 2.6.1.19). Catalysed by 4-aminobutyrate aminotransferase: NLX30_24295.
3. Succinate semialdehyde => Succinate. Succinate semialdehyde + NAD+ + H2O <=> Succinate + NADH + H+ (R00713, EC 1.2.1.16). Catalysed by succinate-semialdehyde dehydrogenase / glutarate-semialdehyde dehydrogenase: NLX30_21075, gabD (NLX30_24290), NLX30_30805. Alternatively: Succinate semialdehyde + NADP+ + H2O <=> Succinate + NADPH + H+ (R00714, EC 1.2.1.16, 1.2.1.79). Catalysed by succinate-semialdehyde dehydrogenase / glutarate-semialdehyde dehydrogenase: NLX30_21075, gabD, NLX30_30805.

Further reactions:
* Acetoacetate <=> Acetoacetyl-CoA. Succinyl-CoA + Acetoacetate <=> Succinate + Acetoacetyl-CoA (R00410, EC 2.8.3.5). Catalysed by 3-oxoacid CoA-transferase subunit A: NLX30_07880; 3-oxoacid CoA-transferase subunit B: NLX30_07885.
* Succinate <=> Fumarate. Quinone + Succinate <=> Hydroquinone + Fumarate (R02164, EC 1.3.5.1). Catalysed by succinate dehydrogenase flavoprotein subunit: sdhA (NLX30_33600); succinate dehydrogenase iron-sulfur subunit: NLX30_33595; succinate dehydrogenase cytochrome b subunit: sdhC (NLX30_33610); succinate dehydrogenase membrane anchor subunit: sdhD (NLX30_33605).
* (R)-Malate <=> Pyruvate. (R)-Malate + NAD+ <=> Pyruvate + CO2 + NADH + H+ (R00215, EC 1.1.1.83). Catalysed by tartrate dehydrogenase/decarboxylase / D-malate dehydrogenase: NLX30_19020, NLX30_22825.
* Pyruvate => (S)-2-Acetolactate. (S)-2-Acetolactate + CO2 <=> 2 Pyruvate (R00226, EC 2.2.1.6). Catalysed by acetolactate synthase I/II/III large subunit: NLX30_00680, NLX30_13275, NLX30_18580, NLX30_28165, NLX30_34145; acetolactate synthase I/III small subunit: ilvN (NLX30_13270).
* (R)-Acetoin <=> (R,R)-Butane-2,3-diol. (R,R)-Butane-2,3-diol + NAD+ <=> (R)-Acetoin + NADH + H+ (R02946, EC 1.1.1.4). Catalysed by (R,R)-butanediol dehydrogenase / meso-butanediol dehydrogenase / diacetyl reductase: NLX30_22670, NLX30_29625, NLX30_37310; meso-butanediol dehydrogenase / (S,S)-butanediol dehydrogenase / diacetyl reductase: NLX30_10840.
* Diacetyl => (R)-Acetoin. (R)-Acetoin + NAD+ <=> Diacetyl + NADH + H+ (R02855, EC 1.1.1.303). Catalysed by (R,R)-butanediol dehydrogenase / meso-butanediol dehydrogenase / diacetyl reductase: NLX30_22670, NLX30_29625, NLX30_37310; meso-butanediol dehydrogenase / (S,S)-butanediol dehydrogenase / diacetyl reductase: NLX30_10840.
* Diacetyl => (S)-Acetoin. Diacetyl + NADH + H+ <=> (S)-Acetoin + NAD+ (R09078, EC 1.1.1.304). Catalysed by meso-butanediol dehydrogenase / (S,S)-butanediol dehydrogenase / diacetyl reductase: NLX30_10840.
* (S)-Acetoin <=> (S,S)-Butane-2,3-diol. (S,S)-Butane-2,3-diol + NAD+ <=> (S)-Acetoin + NADH + H+ (R03707, EC 1.1.1.76). Catalysed by meso-butanediol dehydrogenase / (S,S)-butanediol dehydrogenase / diacetyl reductase: NLX30_10840.
* Butanal => Butanoyl-CoA. Butanal + CoA + NAD+ <=> Butanoyl-CoA + NADH + H+ (R01172, EC 1.2.1.10, 1.2.1.87). Catalysed by acetaldehyde dehydrogenase: NLX30_34975, NLX30_35030, NLX30_35140; acetaldehyde/propanal dehydrogenase: NLX30_30180.
* Crotonoyl-CoA => Butanoyl-CoA. Butanoyl-CoA + NAD+ <=> Crotonoyl-CoA + NADH + H+ (R01171, EC 1.3.1.44). Catalysed by enoyl-[acyl-carrier protein] reductase / trans-2-enoyl-CoA reductase (NAD+): fabV (NLX30_23945).
* Crotonoyl-CoA <=> (S)-3-Hydroxybutanoyl-CoA. (S)-3-Hydroxybutanoyl-CoA <=> Crotonoyl-CoA + H2O (R03026, EC 4.2.1.150, 4.2.1.17). Catalysed by enoyl-CoA hydratase: NLX30_02555; short-chain-enoyl-CoA hydratase: NLX30_23690.
* (S)-3-Hydroxybutanoyl-CoA <=> Acetoacetyl-CoA. (S)-3-Hydroxybutanoyl-CoA + NAD+ <=> Acetoacetyl-CoA + NADH + H+ (R01975, EC 1.1.1.35). Catalysed by 3-hydroxyacyl-CoA dehydrogenase: NLX30_11180, NLX30_15785, NLX30_16620.
* (S)-3-Hydroxybutanoyl-CoA <=> Acetoacetyl-CoA. (S)-3-Hydroxybutanoyl-CoA + NADP+ <=> Acetoacetyl-CoA + NADPH + H+ (R01976, EC 1.1.1.157). Catalysed by 3-hydroxybutyryl-CoA dehydrogenase: NLX30_19495, NLX30_29585, NLX30_39005.
* (R)-3-Hydroxybutanoyl-CoA <=> Acetoacetyl-CoA. (R)-3-Hydroxybutanoyl-CoA + NADP+ <=> Acetoacetyl-CoA + NADPH + H+ (R01977, EC 1.1.1.36). Catalysed by acetoacetyl-CoA reductase: NLX30_10575, phbB (NLX30_16055).
* (R)-3-Hydroxybutanoyl-CoA <=> Crotonoyl-CoA. (R)-3-Hydroxybutanoyl-CoA <=> Crotonoyl-CoA + H2O (R03027, EC 4.2.1.55). Catalysed by 3-hydroxybutyryl-CoA dehydratase: NLX30_36075.
* (R)-3-Hydroxybutanoyl-CoA <=> Poly-beta-hydroxybutyrate. n (R)-3-Hydroxybutanoyl-CoA <=> Poly-beta-hydroxybutyrate + n CoA (R04254, EC 2.3.1.304). Catalysed by poly[(R)-3-hydroxyalkanoate] polymerase subunit PhaC: phaC (NLX30_10585).
* Poly-beta-hydroxybutyrate <=> (R)-3-((R)-3-Hydroxybutanoyloxy)butanoate. Poly-beta-hydroxybutyrate + H2O <=> Poly[(R)-3-hydroxybutanoate]x + (R)-3-((R)-3-Hydroxybutanoyloxy)butanoate (R05118, EC 3.1.1.75). Catalysed by poly(3-hydroxybutyrate) depolymerase: phaZ (NLX30_13585), phaZ (NLX30_18805).
* (R)-3-((R)-3-Hydroxybutanoyloxy)butanoate <=> (R)-3-Hydroxybutanoate. (R)-3-((R)-3-Hydroxybutanoyloxy)butanoate + H2O <=> 2 (R)-3-Hydroxybutanoate (R00048, EC 3.1.1.22). Catalysed by hydroxybutyrate-dimer hydrolase: NLX30_04115.
* Maleic acid <=> Fumarate (R01087, EC 5.2.1.1). Catalysed by maleate isomerase: NLX30_23220, NLX30_25905, NLX30_32975, NLX30_38915.
* Succinyl-CoA <=> Succinate. Succinyl-CoA + Acetate <=> Acetyl-CoA + Succinate (R10343, EC 2.8.3.18). Catalysed by succinyl-CoA:acetate CoA-transferase: NLX30_32385.
* meso-2,3-Butanediol <=> (S)-Acetoin. meso-2,3-Butanediol + NAD+ <=> (S)-Acetoin + NADH + H+ (R10504, EC 1.1.1.-). Catalysed by (R,R)-butanediol dehydrogenase / meso-butanediol dehydrogenase / diacetyl reductase: NLX30_22670, NLX30_29625, NLX30_37310.
* meso-2,3-Butanediol <=> (R)-Acetoin. meso-2,3-Butanediol + NAD+ <=> (R)-Acetoin + NADH + H+ (R10505, EC 1.1.1.-). Catalysed by meso-butanediol dehydrogenase / (S,S)-butanediol dehydrogenase / diacetyl reductase: NLX30_10840.

This pathway is Butanoate metabolism - Burkholderia arboris.
KEGG pathway bari00650
Class: Metabolism > Carbohydrate metabolism
